A KEGG organism pathway
Organism: Giardia lamblia (Eukaryotes > Protists > Metamonada > Diplomonads)
The steps and any description are KEGG's general ones. This genome's genes are matched to them by orthology.

[Genes]
  GL50803_0016149: Mlh1-like protein [K08734]
  GL50803_0034058: Mismatch repair protein [K08737]
  GL50803_00113252: Msh2-like protein [K08735]
  GL50803_0015392: Replication factor C, subunit 1 [K10754]
  GL50803_0014095: Replication factor C, subunit 4 [K10755]
  GL50803_009287: Replication factor C, sub 2 [K10755]
  GL50803_0016127: Replication factor C, subunit 5 [K10756]
  GL50803_0024636: Replication factor C, subunit 3 [K10756]
  GL50803_006564: Proliferating cell nuclear antigen [K04802]
  GL50803_009922: Exonuclease 1 [K10746; EC 3.1.-.-]
  GL50803_0010775: DNA-directed DNA polymerase [K02328]

Name of this pathway: Mismatch repair - Giardia lamblia
KEGG pathway gla03430
Class: Genetic Information Processing > Replication and repair

DNA mismatch repair (MMR) is a highly conserved biological pathway that plays a key role in maintaining genomic stability. MMR corrects DNA mismatches generated during DNA replication, thereby preventing mutations from becoming permanent in dividing cells. MMR also suppresses homologous recombination and was recently shown to play a role in DNA damage signaling. Defects in MMR are associated with genome-wide instability, predisposition to certain types of cancer including HNPCC, resistance to certain chemotherapeutic agents, and abnormalities in meiosis and sterility in mammalian systems. The Escherichia coli MMR pathway has been extensively studied and is well characterized. In E. coli, the mismatch-activated MutS-MutL-ATP complex licenses MutH to incise the nearest unmethylated GATC sequence. UvrD and an exonuclease generate a gap. This gap is filled by pol III and DNA ligase. The GATC sites are then methylated by Dam. Several human MMR proteins have been identified based on their homology to E. coli MMR proteins. These include human homologs of MutS and MutL. Although E. coli MutS and MutL proteins are homodimers, human MutS and MutL homologs are heterodimers. The role of hemimethylated dGATC sites as a signal for strand discrimination is not conserved from E. coli to human. Human MMR is presumed to be nick-directed in vivo, and is thought to discriminate daughter and template strands using a strand-specific nick.
